D-tagatose 6-phosphate degradation in Enterococcus saigonensis

Class: Carbohydrate metabolism. Proteins placed by automatic annotation (unreviewed entries).

Sub-pathway: D-glyceraldehyde 3-phosphate and glycerone phosphate from D-tagatose 6-phosphate
Step 1 of 2: tagatose-6-phosphate kinase (EC 2.7.1.144). Genes: fruK-1 (EsVE80_05490, A0A679IIQ3), fruK-2 (EsVE80_13290, A0A679IKL5), lacC2 (EsVE80_10770, A0A679IP04)
  D-tagatofuranose 6-phosphate + ATP = D-tagatofuranose 1,6-bisphosphate + ADP + H(+) [RHEA:12420]
Step 2 of 2: tagatose-bisphosphate aldolase (EC 4.1.2.40). Genes: lacD2_1 (EsVE80_05520, A0A679IAF0), lacD2_2 (EsVE80_10780, A0A679IJA6)
  D-tagatofuranose 1,6-bisphosphate = D-glyceraldehyde 3-phosphate + dihydroxyacetone phosphate [RHEA:22948]
